AGORA2 Lachnospiraceae nov ERR1204046: Methionine and cysteine metabolism
Organism: Lachnospiraceae nov ERR1204046
18 reactions and 13 genes.
Reactions are grouped by the subsystem they have in other AGORA2 strains.

reaction | equation | compartment | EC | gene rule | PMID
O-Acetyl-L-homoserine acetate-lyase | O-Acetyl-L-homoserine + Reduced thioredoxin + thiosulfate(2-) <-> Acetate + H+ + L-homocysteine + Sulfite + Oxidized thioredoxin | cytoplasm | 2.5.1.49 | ERR1204046.contigs.RAST.CDS.3225 | -
cysteine synthase (Thiosulfate) | O-Acetyl-L-serine + Reduced thioredoxin + thiosulfate(2-) <-> Acetate + L-cysteine + H+ + Sulfite + Oxidized thioredoxin | cytoplasm | 2.5.1.47 | ERR1204046.contigs.RAST.CDS.1076 | -
Cysteine Desulfhydrase | L-cysteine + H2O -> Hydrogen sulfide + Ammonium + Pyruvate | cytoplasm | 4.4.1.1 | ERR1204046.contigs.RAST.CDS.1074 | -
O-acetylhomoserine (thiol)-lyase | O-Acetyl-L-homoserine + Hydrogen sulfide -> Acetate + H+ + L-homocysteine | cytoplasm | 2.5.1.49 | ERR1204046.contigs.RAST.CDS.3225 | -
5-MethyltetrahydrofolateL-homocysteine S-methyltransferase | 5-Methyltetrahydrofolate + L-homocysteine <-> H+ + L-methionine + 5,6,7,8-Tetrahydrofolate | cytoplasm | 2.1.1.13 | ERR1204046.contigs.RAST.CDS.3372 | -
Methionine Adenosyltransferase | ATP + H2O + L-methionine -> S-Adenosyl-L-methionine + phosphate + Diphosphate | cytoplasm | 2.5.1.6 | ERR1204046.contigs.RAST.CDS.2987 | -
S-Adenosyl-L-methionine DNA cytosine-5--methyltransferase | S-Adenosyl-L-methionine + DNA cytosine -> S-Adenosyl-L-homocysteine + DNA 5-methylcytosine + H+ | cytoplasm | - | ERR1204046.contigs.RAST.CDS.2493 | -
S-adenosylhomocysteine nucleosidase reversible | S-Adenosyl-L-homocysteine + H2O <-> Adenine + S-Ribosyl-L-homocysteine | cytoplasm | 3.2.2.9 | ERR1204046.contigs.RAST.CDS.2886 and ERR1204046.contigs.RAST.CDS.2886 | -
S-ribosylhomocysteine cleavage enzyme | S-Ribosyl-L-homocysteine -> 4,5-dihydroxy-2,3-pentanedione + L-homocysteine | cytoplasm | 4.4.1.21 | ERR1204046.contigs.RAST.CDS.2885 | -
cysteine synthase | O-Acetyl-L-serine + Hydrogen sulfide -> Acetate + L-cysteine + H+ | cytoplasm | 2.5.1.47 | ERR1204046.contigs.RAST.CDS.1076 | -
O-Acetyl-L-homoserine succinate-lyase (adding cysteine) | O-Acetyl-L-homoserine + L-cysteine -> Acetate + L-cystathionine + H+ | cytoplasm | 2.5.1.48 | ERR1204046.contigs.RAST.CDS.1073 | -
cystathionine b-lyase | L-cystathionine + H2O -> L-homocysteine + Ammonium + Pyruvate | cytoplasm | 4.4.1.8 | ERR1204046.contigs.RAST.CDS.1074 | -
O-succinylhomoserine lyase reversible | L-cysteine + O-Succinyl-L-homoserine <-> L-cystathionine + H+ + Succinate | cytoplasm | 4.2.99.9 | ERR1204046.contigs.RAST.CDS.1073 | -
O-succinylhomoserine lyase (H2S), irreversible | Hydrogen sulfide + O-Succinyl-L-homoserine -> H+ + L-homocysteine + Succinate | cytoplasm | 4.2.99.9 | ERR1204046.contigs.RAST.CDS.3225 | -
homoserine O-succinyltransferase | L-homoserine + Succinyl-CoA -> CoA + O-Succinyl-L-homoserine | cytoplasm | 2.3.1.46 | ERR1204046.contigs.RAST.CDS.843 | -
O-succinylhomoserine lyase (elimination) | H2O + O-Succinyl-L-homoserine -> 2-Oxobutanoate + H+ + Ammonium + Succinate | cytoplasm | - | ERR1204046.contigs.RAST.CDS.1073 | -
Serine acetyltransferase (EC 2.3.1.30) | Acetyl-CoA + L-serine -> O-Acetyl-L-serine + CoA | cytoplasm | 2.3.1.30 | ERR1204046.contigs.RAST.CDS.2697 | -
L-Serine Ammonia-Lyase Ec:4.3.1.17 | L-serine -> Ammonium + Pyruvate | cytoplasm | 4.3.1.17 | ERR1204046.contigs.RAST.CDS.2642 and ERR1204046.contigs.RAST.CDS.2643 | -